# Acinetobacter bereziniae GD03393

Carbohydrate-active enzymes of this genome, by CAZy family (locus or protein name [GenBank protein]).
Taxonomy ID: 106648
Lineage: cellular organisms; Bacteria; Pseudomonadati; Pseudomonadota; Gammaproteobacteria; Moraxellales; Moraxellaceae; Acinetobacter
Glycoside Hydrolases (GH) in 16 proteins; GlycosylTransferases (GT) in 26 proteins; Carbohydrate Esterases (CE) in 3 proteins; Carbohydrate-Binding Modules (CBM) in 5 proteins

GH3 (1): I9054_003880 (NagZ) [UUN98610.1]
GH19 (2): I9054_009900 [UUN99729.1]; I9054_012025 [UUN96115.1]
GH23 (4): I9054_015680 [UUN96804.1]; I9054_003020 [UUN98456.1]; I9054_010150 [UUN99779.1]; I9054_015695 [UUN96807.1]
GH23+CBM50+CBM50+CBM50+CBM50+CBM50+CBM50+CBM50+CBM50 (1): I9054_014885 [UUN96654.1]
GH24 (2): I9054_007160 [UUN99223.1]; I9054_010520 [UUN99847.1]
GH25 (1): I9054_001075 [UUN98103.1]
GH103 (2): I9054_021585 [UUN97861.1]; I9054_014785 (MltB) [UUN96634.1]
GHnc (2): I9054_006575 (MltG) [UUN99111.1]; I9054_014790 [UUN96635.1]
GT2 (3): I9054_016505 (PgaC) [UUN96944.1]; I9054_021130 [UUN97783.1]; I9054_006635 [UUN99122.1]
GT4 (2): I9054_018835 [UUN97365.1]; I9054_021150 (fragment) [UUN97787.1]
GT19 (1): I9054_009545 (LpxB) [UUN99663.1]
GT25 (5): I9054_017350 [UUN97102.1]; I9054_017365 [UUN97105.1]; I9054_017345 [UUN97101.1]; I9054_017355 [UUN97103.1]; I9054_017340 [UUN97100.1]
GT28 (1): I9054_000935 (MurG) [UUN98076.1]
GT30 (1): I9054_020960 [UUN97753.1]
GT51 (3): I9054_020000 (PonA) [UUN97578.1]; I9054_014525 (MrcB) [UUN96586.1]; I9054_005945 (MtgA) [UUN98990.1]
GT119 (3): I9054_014780 (RodA) [UUN99990.1]; I9054_010025 (RodA) [UUN99754.1]; I9054_020350 (FtsW) [UUN97643.1]
GT121 (3): I9054_017305 (fragment) [UUN97094.1]; I9054_002090 [UUN98281.1]; I9054_002075 [UUN98278.1]
GT122 (1): I9054_021140 [UUN97785.1]
GTnc (3): I9054_017360 [UUN97104.1]; I9054_021135 [UUN97784.1]; I9054_017335 [UUN97099.1]
CE4 (1): I9054_010540 (PuuE) [UUN99851.1]
CE4+GH153 (1): I9054_016510 (PgaB) [UUN96945.1]
CE11 (1): I9054_000965 (LpxC) [UUN98082.1]
CBM50 (3): I9054_020665 [UUN97699.1]; I9054_013320 [UUN96353.1]; I9054_003570 (LysM) [UUN98558.1]
CBMnc (1): I9054_009700 [UUN99692.1]